Organism: Actinomadura bangladeshensis. Proteins placed by automatic annotation (unreviewed entries).

Sub-pathway: 2,5-dioxopentanoate from D-glucarate
Step 2 of 2: 5-dehydro-4-deoxyglucarate dehydratase (EC 4.2.1.41). Genes: kdgD (E1284_38520, A0A4R4N7K6)
  5-dehydro-4-deoxy-D-glucarate + H(+) = 2,5-dioxopentanoate + CO2 + H2O [RHEA:24608]

Pathway: D-glucarate degradation (carbohydrate acid metabolism) in Actinomadura bangladeshensis.
